MapMan bin: Solute transport > channels > AMT family > ammonium transporter (AMT1)
Species: Amborella trichopoda
Database: MapMan bin assignment (PLAZA 5.0)
Identifier: 24.3.4.1
Parent bin: Solute transport > channels > AMT family

Genes assigned to this bin (2):
- ATR0618G268
- ATR0723G079
